# Protein biosynthesis > aminoacyl-tRNA synthetase activities > isoleucine-tRNA ligase

Organism: Amborella trichopoda
Source: MapMan bin assignment (PLAZA 5.0)

Genes assigned to this bin (2):
- ATR0789G163
- ATR0796G005

Identifier: 17.2.11
Parent bin: Protein biosynthesis > aminoacyl-tRNA synthetase activities
